Organism: Daucus carota
Source: MapMan bin assignment (PLAZA 5.0)

Genes assigned to this bin (1):
- DCAR_006530

MapMan bin: Protein homeostasis > ubiquitin-proteasome system > membrane-associated protein degradation > lipid droplet-associated protein degradation (LDAD) > substrate-to-CDC48 bridging factor (PUX10)
Identifier: 19.2.4.4.1
Parent bin: Protein homeostasis > ubiquitin-proteasome system > membrane-associated protein degradation > lipid droplet-associated protein degradation (LDAD)
